# Sulfur relay system - Gemella morbillorum
KEGG pathway gmo04122
Organism: Gemella morbillorum (Prokaryotes > Bacteria > Bacilli > Gemella)
Projected from a reference pathway through KEGG orthologs, so not all of it need apply to this organism.
Class: Genetic Information Processing > Folding, sorting and degradation

[Interactions and regulation (reference wiring, genes placed by orthology)]
iscS_2/nifS activates cysA1.
ynjE is linked to iscS_2/nifS (relation type not given).
iscS_2/nifS activates thiI.

[Genes]
iscS_2 (NCTC11323_00829): Cysteine desulfurase [K04487; EC 2.8.1.7]
nifS (NCTC11323_01057): Cysteine desulfurase [K04487; EC 2.8.1.7]
cysA1 (NCTC11323_01216): Putative thiosulfate sulfurtransferase [K01011; EC 2.8.1.1, 2.8.1.2]
mnmA (NCTC11323_01056): tRNA-specific 2-thiouridylase mnmA [K00566; EC 2.8.1.13]
ynjE (NCTC11323_00109): Thiosulfate sulfurtransferase YnjE precursor [K21028; EC 2.8.1.11]
thiI (NCTC11323_00830): Probable tRNA sulfurtransferase [K03151; EC 2.8.1.4]
